Target: Dppa4
Organism: Rattus norvegicus (translated from human by orthology)
Evidence: text mining, prediction, high-throughput screens or automatic expansion of pathway diagrams; not curated as such by hand
Identifier: A0A096MIU9

Text-mined or predicted regulation:
A6I1X6 induces transcription of Dppa4 [ExTRI; PMID 17068183]
Dlx5 induces transcription of Dppa4 [ExTRI; PMID 17068183]
Eomes induces transcription of Dppa4 [ExTRI; PMID 17068183]
Gata6 (Transcription factor GATA-6) induces transcription of Dppa4 [ExTRI; PMID 17068183]
Hlx (H2.0-like homeobox protein) induces transcription of Dppa4 [ExTRI; PMID 17068183]
Id2 (DNA-binding protein inhibitor ID-2) induces transcription of Dppa4 [ExTRI; PMID 17068183]
Zfp42 induces transcription of Dppa4 [ExTRI; PMID 17068183]
Zfp42 induces transcription of Dppa4 [ExTRI; PMID 17068183]
Transcription factors without a cited paper, each regulates transcription of Dppa4: A0A8I5ZMQ8, Hnf4a [PAZAR, DoRothEA confidence D]; Atf2 [ReMap, DoRothEA confidence D]